Pentose phosphate pathway in Photobacterium swingsii CAIM 1393
Subsystem of EMBL GEMs Photobacterium swingsii CAIM 1393, a genome-scale metabolic model of Photobacterium swingsii CAIM 1393. It holds 7 reactions and 6 genes.
The model file names no subsystems; reactions are grouped by the subsystem or pathway that their identifiers have in BiGG, VMH, KEGG or MetaCyc, so a group may be only a fragment of its pathway.

reaction | equation | compartment | EC | gene rule | PMID
2-dehydro-3-deoxy-phosphogluconate aldolase | 2-Dehydro-3-deoxy-D-gluconate 6-phosphate => Glyceraldehyde 3-phosphate + Pyruvate | cytosol | 4.1.2.55 | OCU77_RS11400 | -
Transaldolase | Glyceraldehyde 3-phosphate + Sedoheptulose 7-phosphate <=> D-Erythrose 4-phosphate + D-Fructose 6-phosphate | cytosol | 2.2.1.2 | tal | -
Sedoheptulose 1,7-bisphosphate D-glyceraldehyde-3-phosphate-lyase | Sedoheptulose 1,7-bisphosphate <=> Dihydroxyacetone phosphate + D-Erythrose 4-phosphate | cytosol | 4.1.2.13 | fbaA | -
Transketolase | Alpha-D-Ribose 5-phosphate + D-Xylulose 5-phosphate <=> Glyceraldehyde 3-phosphate + Sedoheptulose 7-phosphate | cytosol | 2.2.1.1 | - | -
Phosphofructokinase (s7p) | ATP + Sedoheptulose 7-phosphate => ADP + H+ + Sedoheptulose 1,7-bisphosphate | cytosol | 2.7.1.11 | pfkA | -
Ribose-5-phosphate isomerase | Alpha-D-Ribose 5-phosphate <=> D-Ribulose 5-phosphate | cytosol | 5.3.1.6 | rpiA | -
Ribulose 5-phosphate 3-epimerase | D-Ribulose 5-phosphate <=> D-Xylulose 5-phosphate | cytosol | 5.1.3.1 | rpe | -

Genes: OCU77_RS11400, fbaA, pfkA, rpe, rpiA, tal